EMBL GEMs Desulfovibrio bastinii DSM 16055: Lipopolysaccharide Biosynthesis / Recycling
Organism: Desulfovibrio bastinii DSM 16055
73 reactions and 32 genes.
The model file names no subsystems; reactions are grouped by the subsystem or pathway that their identifiers have in BiGG, VMH, KEGG or MetaCyc, so a group may be only a fragment of its pathway.

1. 3-deoxy -D-manno-octulosonic -acid 8-phosphate synthase (KDOPS), EC 2.5.1.55
   D-Arabinose 5-phosphate + H2O + Phosphoenolpyruvate → 3-Deoxy-D-manno-octulosonate 8-phosphate + Phosphate  (cytosol)
   Genes: WP_027179648.1

2. 3-deoxy-manno-octulosonate-8-phosphatase (KDOPP), EC 3.1.3.45
   H2O + 3-Deoxy-D-manno-octulosonate 8-phosphate → 3-Deoxy-D-manno-2-octulosonate + Phosphate  (cytosol)
   Genes: WP_027179647.1

3. 3-deoxy-manno-octulosonate cytidylyltransferase (KDOCT2), EC 2.7.7.38
   CTP + 3-Deoxy-D-manno-2-octulosonate → CMP-3-deoxy-D-manno-octulosonate + Diphosphate  (cytosol)
   Genes: WP_027179398.1 or WP_027180150.1

4. 3-deoxy-D-manno-octulosonic acid transferase (MOAT), EC 2.4.99.12
   CMP-3-deoxy-D-manno-octulosonate + 2,3,2'3'-Tetrakis(beta-hydroxymyristoyl)-D-glucosaminyl-1,6-beta-D-glucosamine 1,4'-bisphosphate → CMP + H+ + KDO-lipid IV(A)  (cytosol)
   Genes: WP_027180149.1

5. 3-deoxy-D-manno-octulosonic acid transferase (MOAT2), EC 2.4.99.13
   CMP-3-deoxy-D-manno-octulosonate + KDO-lipid IV(A) → CMP + H+ + KDO(2)-lipid IV(A)  (cytosol)
   Genes: WP_027180149.1

6. Endotoxin Synthesis (lauroyl transferase) (EDTXS1), EC 2.3.1.241
   Dodecanoyl-ACP (n-C12:0ACP) + KDO(2)-lipid IV(A) → Acyl carrier protein + KDO(2)-lipid IV(A) with laurate  (cytosol)

7. UDP-N-acetylglucosamine acyltransferase (UAGAAT), EC 2.3.1.129
   (R)-3-Hydroxytetradecanoyl-[acyl-carrier protein] + UDP-N-acetyl-D-glucosamine ⇌ Acyl carrier protein + UDP-3-O-(3-hydroxytetradecanoyl)-N-acetylglucosamine  (cytosol)
   Genes: WP_027178182.1 or (WP_027178182.1 and WP_027180352.1)

8. UDP-2-N-acetylglucose-2,3-diamine acyltransferase (UAGAATN)
   (R)-3-Hydroxytetradecanoyl-[acyl-carrier protein] + UDP-2-N-acetylglucose-2,3-diamine ⇌ Acyl carrier protein + H+ + UDP-3-N-(3-hydroxytetradecanoyl)-2-N-acetylglucosediamine  (cytosol)
   Genes: WP_027178182.1

9. UDP-3-N-2-N-acetylglucosediamine deacetylase (UHGADAN)
   H2O + UDP-3-N-(3-hydroxytetradecanoyl)-2-N-acetylglucosediamine → Acetate + UDP-3-N-(3-hydroxytetradecanoyl)-glucose-2,3-diamine  (cytosol)

10. UDP-3-N-(3-hydroxymyristoyl)glucosediamine 2-N-acyltransferase (U23GAATN)
   (R)-3-Hydroxytetradecanoyl-[acyl-carrier protein] + UDP-3-N-(3-hydroxytetradecanoyl)-glucose-2,3-diamine → Acyl carrier protein + H+ + UDP-2,3-bis(3-hydroxytetradecanoyl)glucosediamine  (cytosol)
   Genes: WP_027178184.1

11. Lipid A disaccaride synthase (glucosediaminyl) (LPADSSN)
   2,3-Bis(3-hydroxytetradecanoyl)-beta-D-glucosediamine 1-phosphate + UDP-2,3-bis(3-hydroxytetradecanoyl)glucosediamine → H+ + UDP + Lipid A Disaccharide (glucosediaminyl)  (cytosol)
   Genes: WP_027180145.1

12. Tetraacyldisaccharide 4'kinase (glucosediaminyl) (TDSKN)
   ATP + Lipid A Disaccharide (glucosediaminyl) → ADP + H+ + 2,3,2'3'-Tetrakis(beta-hydroxymyristoyl)-D-glucosaminyl-1,6-beta-D-glucosediaminyl 1,4'-bisphosphate  (cytosol)
   Genes: WP_084407455.1

13. 3-deoxy-D-manno-octulosonic acid transferase (glucosediaminyl) (MOATN)
   CMP-3-deoxy-D-manno-octulosonate + 2,3,2'3'-Tetrakis(beta-hydroxymyristoyl)-D-glucosaminyl-1,6-beta-D-glucosediaminyl 1,4'-bisphosphate → CMP + H+ + KDO-lipid IV(A) (glucosediaminyl)  (cytosol)
   Genes: WP_027180149.1

14. 3-deoxy-D-manno-octulosonic acid transferase (glucosediaminyl) (MOAT2N)
   CMP-3-deoxy-D-manno-octulosonate + KDO-lipid IV(A) (glucosediaminyl) → CMP + H+ + KDO(2)-lipid IV(A) (glucosediaminyl)  (cytosol)
   Genes: WP_027180149.1

15. Endotoxin Synthesis (lauroyl transferase) (glucosediaminyl) (EDTXS1N)
   Dodecanoyl-ACP (n-C12:0ACP) + KDO(2)-lipid IV(A) (glucosediaminyl) → Acyl carrier protein + KDO(2)-lipid IV(A) with laurate (glucosediaminyl)  (cytosol)

16. Endotoxin Synthesis (myristoyl transferase) (glucosediaminyl) (EDTXS2N)
   Myristoyl-ACP (n-C14:0ACP) + KDO(2)-lipid IV(A) with laurate (glucosediaminyl) → Acyl carrier protein + KDO(2)-lipid (A) (glucosediaminyl)  (cytosol)

17. Heptosyltransferase I (LPS core synthesis) (glucosediaminyl) (HEPT1N)
   ADP-L-glycero-D-manno-heptose + KDO(2)-lipid (A) (glucosediaminyl) → ADP + H+ + Heptosyl-kdo2-lipidA (glucosediaminyl)  (cytosol)
   Genes: WP_027180494.1

18. Heptosyltransferase II (LPS core synthesis) (glucosediaminyl) (HEPT2N)
   ADP-L-glycero-D-manno-heptose + Heptosyl-kdo2-lipidA (glucosediaminyl) → ADP + H+ + Heptosyl-heptosyl-kdo2-lipidA (glucosediaminyl)  (cytosol)
   Genes: WP_027179326.1

19. Glucosyltransferase (LPS core synthesis) (glucosediamine) (glucosyl-(1->4Hep1)-heptosyl-(1->3)-heptosyl-(1->5)-kdo2-lipidA) (GLCTR4N)
   UDPglucose + Heptosyl-heptosyl-kdo2-lipidA (glucosediaminyl) → H+ + UDP + Glucosyl-heptosyl-heptosyl-kdo2-lipidA (glucosediamine)  (cytosol)
   Genes: WP_027178959.1

20. Heptosyltransferase (LPS core synthesis) (glucosediamine) (heptosyl-(1->3Hep2)-glucosyl-(1->4Hep1)-heptosyl-(1->3)-heptosyl-(1->5)-kdo2-lipidA) (HEPT5N)
   ADP-L-glycero-D-manno-heptose + Glucosyl-heptosyl-heptosyl-kdo2-lipidA (glucosediamine) → ADP + H+ + Heptosyl-glucosyl-heptosyl-heptosyl-kdo2-lipidA (glucosediamine)  (cytosol)

21. Geobacter metallireucens modelified lipid A transport via ABC system (periplasm) (GM2LIPAabcpp)
   ATP [cytosol] + H2O [cytosol] + Heptosyl-glucosyl-heptosyl-heptosyl-kdo2-lipidA (glucosediamine) [cytosol] → ADP [cytosol] + H+ [cytosol] + Phosphate [cytosol] + Heptosyl-glucosyl-heptosyl-heptosyl-kdo2-lipidA (glucosediamine) [periplasm]
   Genes: WP_027178735.1

22. 4-amino-4-deoxy-L-arabinotransferase (LPS lipid A modification, periplasmic face of membrane)) (LA4NTGM2pp)
   Undecaprenyl phosphate-4-amino-4-deoxy-L-arabinose + Heptosyl-glucosyl-heptosyl-heptosyl-kdo2-lipidA (glucosediamine) → Undecaprenyl phosphate + 4-Amino-4-deoxy-L-arabinose modified core oligosaccharide lipid A (G. metallireducens, variant 2)  (periplasm)

23. G. metallireducens core lipid A transport via ABC system (periplasm to extracellular) (GM2LIPAabctex)
   ATP [cytosol] + H2O [cytosol] + 4-Amino-4-deoxy-L-arabinose modified core oligosaccharide lipid A (G. metallireducens, variant 2) [periplasm] → ADP [cytosol] + H+ [cytosol] + Phosphate [cytosol] + 4-Amino-4-deoxy-L-arabinose modified core oligosaccharide lipid A (G. metallireducens, variant 2) [extracellular space]

24. Undecaprenyl phosphate transport (cytoplasm to periplasm) (UDCPPtppi)
   Undecaprenyl phosphate [periplasm] → Undecaprenyl phosphate [cytosol]

25. UDP-N-2,N-3-di-(3-hydroxyacyl)glucosediamine pyrophosphatase (USHDN)
   H2O + UDP-2,3-bis(3-hydroxytetradecanoyl)glucosediamine → 2 H+ + UMP + 2,3-Bis(3-hydroxytetradecanoyl)-beta-D-glucosediamine 1-phosphate  (cytosol)

26. UDP-3-O-acetylglucosamine deacetylase (UHGADA), EC 3.5.1.108
   H2O + UDP-3-O-(3-hydroxytetradecanoyl)-N-acetylglucosamine → Acetate + UDP-3-O-(3-hydroxytetradecanoyl)-D-glucosamine  (cytosol)
   Genes: WP_027180433.1

27. UDP-3-O-(3-hydroxymyristoyl)glucosamine acyltransferase (U23GAAT), EC 2.3.1.191
   (R)-3-Hydroxytetradecanoyl-[acyl-carrier protein] + UDP-3-O-(3-hydroxytetradecanoyl)-D-glucosamine → Acyl carrier protein + H+ + UDP-2,3-bis(3-hydroxytetradecanoyl)glucosamine  (cytosol)
   Genes: WP_027178184.1 or WP_084407522.1

28. Lipid A disaccaride synthase (LPADSS), EC 2.4.1.182
   2,3-Bis(3-hydroxytetradecanoyl)-beta-D-glucosaminyl 1-phosphate + UDP-2,3-bis(3-hydroxytetradecanoyl)glucosamine → H+ + Lipid A Disaccharide + UDP  (cytosol)
   Genes: WP_027180145.1

29. Tetraacyldisaccharide 4'kinase (TDSK), EC 2.7.1.130
   ATP + Lipid A Disaccharide → ADP + H+ + 2,3,2'3'-Tetrakis(beta-hydroxymyristoyl)-D-glucosaminyl-1,6-beta-D-glucosamine 1,4'-bisphosphate  (cytosol)
   Genes: WP_084407455.1

30. UDP-sugar hydrolase (USHD), EC 3.6.1.54
   H2O + UDP-2,3-bis(3-hydroxytetradecanoyl)glucosamine → 2 H+ + 2,3-Bis(3-hydroxytetradecanoyl)-beta-D-glucosaminyl 1-phosphate + UMP  (cytosol)

31. Endotoxin Synthesis (myristoyl transferase) (EDTXS2), EC 2.3.1.243
   KDO(2)-lipid IV(A) with laurate + Myristoyl-ACP (n-C14:0ACP) → Acyl carrier protein + KDO(2)-lipid (A)  (cytosol)

32. Heptosyltransferase I (LPS core synthesis) (HEPT1), EC 2.4
   ADP-L-glycero-D-manno-heptose + KDO(2)-lipid (A) → ADP + H+ + Heptosyl-kdo2-lipidA  (cytosol)
   Genes: WP_027180494.1

33. Heptosyltransferase II (LPS core synthesis) (HEPT2), EC 2
   ADP-L-glycero-D-manno-heptose + Heptosyl-kdo2-lipidA → ADP + H+ + Heptosyl-heptosyl-kdo2-lipidA  (cytosol)
   Genes: WP_027177636.1 or WP_027179326.1

34. Glucosyltransferase (LPS core synthesis) (glucosyl-(1->4Hep1)-heptosyl-(1->3)-heptosyl-(1->5)-kdo2-lipidA) (GLCTR4)
   Heptosyl-heptosyl-kdo2-lipidA + UDPglucose → H+ + UDP + Glucosyl-heptosyl-heptosyl-kdo2-lipidA  (cytosol)
   Genes: WP_027178959.1

35. Heptosyltransferase (LPS core synthesis) (heptosyl-(1->3Hep2)-glucosyl-(1->4Hep1)-heptosyl-(1->3)-heptosyl-(1->5)-kdo2-lipidA) (HEPT5)
   ADP-L-glycero-D-manno-heptose + Glucosyl-heptosyl-heptosyl-kdo2-lipidA → ADP + H+ + Heptosyl-glucosyl-heptosyl-heptosyl-kdo2-lipidA  (cytosol)

36. Geobacter metallireucens modelified lipid A transport via ABC system (periplasm) (GM1LIPAabcpp)
   ATP [cytosol] + H2O [cytosol] + Heptosyl-glucosyl-heptosyl-heptosyl-kdo2-lipidA [cytosol] → ADP [cytosol] + H+ [cytosol] + Phosphate [cytosol] + Heptosyl-glucosyl-heptosyl-heptosyl-kdo2-lipidA [periplasm]
   Genes: WP_027178735.1

37. 4-amino-4-deoxy-L-arabinotransferase (LPS lipid A modification, periplasmic face of membrane)) (LA4NTGM1pp)
   Undecaprenyl phosphate-4-amino-4-deoxy-L-arabinose + Heptosyl-glucosyl-heptosyl-heptosyl-kdo2-lipidA → Undecaprenyl phosphate + 4-Amino-4-deoxy-L-arabinose modified core oligosaccharide lipid A (G. metallireducens, variant 1)  (periplasm)

38. G. metallireducens core lipid A transport via ABC system (periplasm to extracellular) (GM1LIPAabctex)
   ATP [cytosol] + H2O [cytosol] + 4-Amino-4-deoxy-L-arabinose modified core oligosaccharide lipid A (G. metallireducens, variant 1) [periplasm] → ADP [cytosol] + H+ [cytosol] + Phosphate [cytosol] + 4-Amino-4-deoxy-L-arabinose modified core oligosaccharide lipid A (G. metallireducens, variant 1) [extracellular space]

39. LPS heptose kinase I (LPS core synthesis) (HEPK1)
   ATP + Heptosyl-heptosyl-kdo2-lipidA → ADP + H+ + Phospho-heptosyl-heptosyl-kdo2-lipidA  (cytosol)

40. Heptosyltransferase III (LPS core synthesis) (HEPT3)
   ADP-L-glycero-D-manno-heptose + Phospho-heptosyl-heptosyl-kdo2-lipidA → ADP + H+ + Heptosyl-phospho-heptosyl-heptosyl-kdo2-lipidA  (cytosol)
   Genes: WP_027179739.1

41. LPS heptose kinase II (LPS core synthesis) (HEPK2)
   ATP + Heptosyl-phospho-heptosyl-heptosyl-kdo2-lipidA → ADP + H+ + Phospho-heptosyl-phospho-heptosyl-heptosyl-kdo2-lipidA  (cytosol)

42. 3-deoxy-D-manno-octulosonic acid transferase III (LPS core biosynthesis) (MOAT3C)
   CMP-3-deoxy-D-manno-octulosonate + Phospho-heptosyl-phospho-heptosyl-heptosyl-kdo2-lipidA → CMP + H+ + Kdo-phospho-heptosyl-phospho-heptosyl-heptosyl-kdo2-lipidA  (cytosol)

43. Rhamnosyltransferase I (LPS core biosynthesis) (RHAT1)
   DTDP-L-rhamnose + Kdo-phospho-heptosyl-phospho-heptosyl-heptosyl-kdo2-lipidA → DTDP + H+ + Inner core oligosaccharide lipid A (E coli)  (cytosol)

44. Glucosyltransferase I (LPS core synthesis) (GLCTR1)
   Inner core oligosaccharide lipid A (E coli) + UDPglucose → Glucosyl-inner core oligosaccharide lipid A + H+ + UDP  (cytosol)
   Genes: WP_027179859.1

45. Galactosyltransferase I (LPS core synthesis) (GALT1)
   Glucosyl-inner core oligosaccharide lipid A + UDPglucose → Galactosyl-glucosyl-inner core oligosaccharide lipid A + H+ + UDP  (cytosol)
   Genes: WP_027180025.1

46. Glucosyltransferase II (LPS core synthesis) (GLCTR2)
   Galactosyl-glucosyl-inner core oligosaccharide lipid A + UDPglucose → Glucosyl-galactosyl-glucosyl-inner core oligosaccharide lipid A + H+ + UDP  (cytosol)

47. Glucosyltransferase III (LPS core synthesis) (GLCTR3)
   Glucosyl-galactosyl-glucosyl-inner core oligosaccharide lipid A + UDPglucose → Glucosyl-glucosyl-galactosyl-glucosyl-inner core oligosaccharide lipid A + H+ + UDP  (cytosol)

48. Heptosyltransferase IV (LPS core synthesis) (HEPT4), EC 2.4.1.56
   ADP-L-glycero-D-manno-heptose + Glucosyl-glucosyl-galactosyl-glucosyl-inner core oligosaccharide lipid A → ADP + Core oligosaccharide lipid A + H+  (cytosol)

49. Core oligosaccharide lipid A transport via ABC system (periplasm) (COLIPAabcpp)
   ATP [cytosol] + Core oligosaccharide lipid A [cytosol] + H2O [cytosol] → ADP [cytosol] + H+ [cytosol] + Phosphate [cytosol] + Core oligosaccharide lipid A [periplasm]
   Genes: WP_027178977.1

50. 4-amino-4-deoxy-L-arabinotransferase (LPS lipid A modification, periplasmic face of membrane)) (LA4NTpp)
   Core oligosaccharide lipid A + Undecaprenyl phosphate-4-amino-4-deoxy-L-arabinose → 4-Amino-4-deoxy-L-arabinose modified core oligosaccharide lipid A + Undecaprenyl phosphate  (periplasm)
   Genes: WP_027178381.1 or WP_027180063.1

51. Arabinose modified core oligosaccharide lipid A transport via vector (periplasm to extracellular) (ACOLIPAtex)
   4-Amino-4-deoxy-L-arabinose modified core oligosaccharide lipid A [periplasm] → 4-Amino-4-deoxy-L-arabinose modified core oligosaccharide lipid A [extracellular space]

52. O16 anitgen (x4) ligase (periplasm) (O16A4Lpp)
   Core oligosaccharide lipid A + (O16 antigen)x4 undecaprenyl diphosphate → H+ + (O16 antigen)x4 core oligosaccharide lipid A + Undecaprenyl diphosphate  (periplasm)

53. O16 antigen (x4) core oligosaccharide lipid A transport (periplasm to extracellular) (O16A4COLIPAtex)
   (O16 antigen)x4 core oligosaccharide lipid A [periplasm] → (O16 antigen)x4 core oligosaccharide lipid A [extracellular space]

54. Lipid A transport via ABC system (periplasm) (LIPAabcpp)
   ATP [cytosol] + H2O [cytosol] + KDO(2)-lipid (A) [cytosol] → ADP [cytosol] + H+ [cytosol] + Phosphate [cytosol] + KDO(2)-lipid (A) [periplasm]
   Genes: WP_027178735.1 or WP_027178977.1

55. Lipid A transport via vector (periplasm to extracellular) (LIPAtex)
   KDO(2)-lipid (A) [periplasm] → KDO(2)-lipid (A) [extracellular space]

56. Rhamanosyl-N-acetylglucosamyl-undecaprenyl diphosphate O-acetyltransferase (LPS O16 antigen biosynthesis) (O16AT)
   Acetyl-CoA + Rhamanosyl-N-acetylglucosamyl-undecaprenyl diphosphate → O-acetyl-rhamanosyl-N-acetylglucosamyl-undecaprenyl diphosphate + Coenzyme A  (cytosol)
   Genes: WP_051294992.1

57. Glucosyltransferase I (LPS O16 antigen biosynthesis) (O16GLCT1)
   O-acetyl-rhamanosyl-N-acetylglucosamyl-undecaprenyl diphosphate + UDPglucose → Glucosyl-O-acetyl-rhamanosyl-N-acetylglucosamyl-undecaprenyl diphosphate + H+ + UDP  (cytosol)

58. Galactofuranosyltransferase (LPS O16 antigen biosynthesis) (O16GALFT)
   Glucosyl-O-acetyl-rhamanosyl-N-acetylglucosamyl-undecaprenyl diphosphate + UDP-D-galacto-1,4-furanose → Galactofuranosyl-glucosyl-O-acetyl-rhamanosyl-N-acetylglucosamyl-undecaprenyl diphosphate + H+ + UDP  (cytosol)

59. Glucosyltransferase II (LPS O16 antigen biosynthesis) (O16GLCT2)
   Galactofuranosyl-glucosyl-O-acetyl-rhamanosyl-N-acetylglucosamyl-undecaprenyl diphosphate + UDPglucose → H+ + O16 antigen undecaprenyl diphosphate + UDP  (cytosol)

60. O16 antigen (flippase, cytoplasm to periplasm) (O16AUNDtpp)
   O16 antigen undecaprenyl diphosphate [cytosol] → O16 antigen undecaprenyl diphosphate [periplasm]

61. O16 antigen polymerase (periplasm) (O16AP1pp)
   2 O16 antigen undecaprenyl diphosphate → H+ + (O16 antigen)x2 undecaprenyl diphosphate + Undecaprenyl diphosphate  (periplasm)

62. O16 antigen polymerase (periplasm) (O16AP2pp)
   (O16 antigen)x2 undecaprenyl diphosphate + O16 antigen undecaprenyl diphosphate → H+ + (O16 antigen)x3 undecaprenyl diphosphate + Undecaprenyl diphosphate  (periplasm)

63. O16 antigen polymerase (periplasm) (O16AP3pp)
   (O16 antigen)x3 undecaprenyl diphosphate + O16 antigen undecaprenyl diphosphate → H+ + (O16 antigen)x4 undecaprenyl diphosphate + Undecaprenyl diphosphate  (periplasm)

64. Sedoheptulose 7-phosphate isomerase (S7PI), EC 5.3.1.28
   Sedoheptulose 7-phosphate → D-Glycero-D-manno-heptose 7-phosphate  (cytosol)
   Genes: WP_027177926.1

65. D-glycero-D-manno-heptose 7-phosphate kinase (GMHEPK)
   ATP + D-Glycero-D-manno-heptose 7-phosphate → ADP + D-Glycero-D-manno-heptose 1,7-bisphosphate + H+  (cytosol)
   Genes: WP_027177569.1 or WP_027178337.1

66. D-glycero-D-manno-heptose 1,7-bisphosphate phosphatase (GMHEPPA)
   D-Glycero-D-manno-heptose 1,7-bisphosphate + H2O → D-Glycero-D-manno-heptose 1-phosphate + Phosphate  (cytosol)
   Genes: WP_027180153.1

67. D-glycero-D-manno-hepose 1-phosphate adenyltransferase (GMHEPAT), EC 2.7.7.70
   ATP + D-Glycero-D-manno-heptose 1-phosphate + H+ → ADP-D-glycero-D-manno-heptose + Diphosphate  (cytosol)
   Genes: WP_027177569.1 or WP_027178337.1

68. ADP-D-glycero-D-manno-heptose epimerase (AGMHE), EC 5.1.3.20
   ADP-D-glycero-D-manno-heptose → ADP-L-glycero-D-manno-heptose  (cytosol)
   Genes: WP_027180391.1 or WP_034631861.1

69. UDP-N-acetylglucosamine 3-dehydrogenase, NAD-dependent (UACGAMDH)
   Nicotinamide adenine dinucleotide + UDP-N-acetyl-D-glucosamine ⇌ H+ + Nicotinamide adenine dinucleotide - reduced + UDP-2-acetamido-2-deoxy-alpha-D-ribo-hexopyranos-3-ulose  (cytosol)

70. UDP-2-acetamido-2-deoxy-alpha-D-ribo-hexopyranos-3-ulose 3-aminotransferase (UACGAMOAT)
   L-Glutamate + UDP-2-acetamido-2-deoxy-alpha-D-ribo-hexopyranos-3-ulose ⇌ 2-Oxoglutarate + UDP-2-N-acetylglucose-2,3-diamine  (cytosol)
   Genes: WP_027179575.1

71. UDP-4''-ketopentose:UDP-4-amino-4-deoxy-L-arabinose aminotransferase (UDPKAAT), EC 2.6.1.87
   L-Glutamate + UDP-4-keto-pyranose ⇌ 2-Oxoglutarate + Uridine 5''-diphospho-{beta}-4-deoxy-4-amino-L-arabinose  (cytosol)
   Genes: WP_051294947.1

72. UDP-glucuronate C-4'' decarboxylase (UDPGDC), EC 1.1.1.305
   Nicotinamide adenine dinucleotide + UDP-D-glucuronate → CO2 + Nicotinamide adenine dinucleotide - reduced + UDP-4-keto-pyranose  (cytosol)

73. Transport (cytoplasm to periplasm) (ULA4Ntppi)
   Undecaprenyl phosphate-4-amino-4-deoxy-L-arabinose [cytosol] → Undecaprenyl phosphate-4-amino-4-deoxy-L-arabinose [periplasm]